Organism: Beta vulgaris subsp. vulgaris
Source: MapMan bin assignment (MapMan store resource 534)

Genes assigned to this bin (1):
- bv6_146270_ggpd

MapMan bin: Coenzyme metabolism > chlorophyll metabolism > chlorophyll catabolism > chlorophyll dephytylase (CLD)
Identifier: 7.13.2.2
Parent bin: Coenzyme metabolism > chlorophyll metabolism > chlorophyll catabolism
